# 676750298 targets

Organism: Sisymbrium irio
Source: PlantRegMap
Method: promoter motif matches that lie in conserved elements or pass the FunTFBS conservation filter

Targets with a functional binding site (FunTFBS) (64):
676708834, 676710700, 676710844, 676712560, 676712754, 676713080, 676713116, 676713150, 676713282, 676714320, 676714894, 676715430, 676716258, 676716710, 676716916, 676717948, 676719524, 676719526, 676719658, 676721398, 676723530, 676724426, 676724568, 676729064, 676729254,
676731738, 676731814, 676732592, 676733438, 676737116, 676739516, 676739570, 676743420, 676746378, 676749242, 676749702, 676750318, 676750728, 676751176, 676751754, 676752030, 676754066, 676755268, 676755382, 676755676, 676758820, 676759830, 676760750, 676769160, 676769888,
676770570, 676771098, 676772174, 676772834, 676774682, 676779962, 676780716, 676783160, 676785626, 676786768, 676786846, 676788774, 676789956, 676792474

Targets with a motif in a conserved element (248):
676745444 676714162 676746754 676791648 676749924 676752396 676753872 676725436 676754986 676717718 676715642 676770326 676758714 676752410 676748832 676710996 676758142 676729412 676786616 676782158 676723106 676723610 676781414 676737434 676775722
676726030 676771074 676735046 676715040 676717998 676789966 676751354 676745890 676755422 676714184 676718606 676792522 676727140 676748956 676755392 676753782 676721664 676734644 676749564 676764318 676757084 676759784 676777204 676760712 676746706
676715636 676729256 676743418 676751556 676725252 676777012 676727192 676709280 676761304 676783038 676791614 676725388 676729486 676758144 676787854 676729526 676753388 676753622 676725298 676729690 676739638 676713870 676745964 676782494 676791058
676724322 676749294 676789208 676713568 676753206 676753938 676751680 676748380 676753764 676713710 676765792 676751416 676751922 676761302 676776030 676774046 676786302 676748076 676718878 676789834 676750596 676714324 676730186 676743078 676779360
676776736 676794938 676773732 676727066 676720290 676757578 676752708 676786200 676723468 676723624 676749672 676782224 676715180 676764644 676756242 676729670 676763128 676711146 676762552 676788150 676710026 676740648 676735108 676750706 676789660
676750528 676742234 676757696 676742992 676768340 676750714 676744170 676757352 676727258 676772310 676735576 676751636 676724762 676750066 676727810 676793012 676735434 676713540 676713542 676721316 676760338 676717980 676716376 676770552 676762480
676751254 676786568 676794606 676792168 676777930 676748074 676788258 676788604 676731106 676762998 676723104 676789266 676789590 676715236 676727888 676761034 676758678 676763036 676717714 676740496 676785494 676710910 676744670 676713220 676719404
676735522 676761512 676740498 676784718 676739616 676788730 676747080 676716612 676745934 676724792 676712358 676727200 676741664 676743562 676757332 676717246 676789932 676749740 676755500 676762708 676727190 676762706 676723566 676776046 676744200
676742106 676741348 676759598 676721072 676757318 676762524 676746416 676739630 676723564 676759034 676713908 676740052 676743450 676780840 676789964 676730960 676754522 676789652 676729776 676729162 676737226 676740570 676753384 676781758 676790804
676714178 676732966 676782208 676762750 676721558 676722656 676752948 676754842 676747500 676768076 676724598 676729736 676754040 676766170 676748378 676715160 676769352 676719512 676773504 676711388 676793450 676727250 676754684
